One subsystem of AGORA2 Lactobacillus vaginalis ERR2221166, a genome-scale metabolic model of Lactobacillus vaginalis ERR2221166, version 2.01: 5 reactions and 5 genes.
Reactions are grouped by the subsystem they have in other AGORA2 strains.

- CoA + H+ + Hydroxymethylglutaryl-CoA <-> Acetoacetyl-CoA + Acetyl-CoA + H2O in the cytoplasm. Hydroxymethylglutaryl CoA synthase (EC 2.3.3.10), encoded by ERR2221166.contigs.RAST.CDS.1622. MetaNetX MNXR100660.
- ATP + (R)-mevalonate -> (R)-5-phosphonatomevalonate(3-) + ADP + H+ in the cytoplasm. Mevalonate Kinase (ATP) Cytosol, encoded by ERR2221166.contigs.RAST.CDS.1667. MetaNetX MNXR3507.
- (R)-5-phosphonatomevalonate(3-) + ATP -> (R)-5-Diphosphomevalonate + ADP in the cytoplasm. Phosphomevalonate Kinase, Cytosol, encoded by ERR2221166.contigs.RAST.CDS.1665. MetaNetX MNXR69766.
- (R)-5-Diphosphomevalonate + ATP -> ADP + CO2 + Isopentenyl diphosphate + phosphate in the cytoplasm. Diphosphomevalonate Decarboxylase, Cytosol, encoded by ERR2221166.contigs.RAST.CDS.1666. MetaNetX MNXR68753.
- Isopentenyl diphosphate <-> Dimethylallyl diphosphate in the cytoplasm. Isopentenyl-Diphosphate D-Isomerase (EC 5.3.3.2), encoded by ERR2221166.contigs.RAST.CDS.1664. Rhea 23287; KEGG R01123; MetaNetX MNXR100796.

Subsystem: Squalene and cholesterol synthesis